One subsystem of EMBL GEMs Roseovarius nubinhibens ISM, a genome-scale metabolic model of Roseovarius nubinhibens ISM: 3 reactions and 3 genes.
The model file names no subsystems; reactions are grouped by the subsystem or pathway that their identifiers have in BiGG, VMH, KEGG or MetaCyc, so a group may be only a fragment of its pathway.

1. Dihydropyrimidinase (5,6-dihydrouracil), EC 3.5.2.2
   5,6-dihydrouracil + H2O => H+ + N-Carbamoyl-beta-alanine  (cytosol)
   Genes: WP_009813585.1

2. B-ureidopropionase, EC 3.5.1.6
   2 H+ + H2O + N-Carbamoyl-beta-alanine => Beta-Alanine + CO2 + Ammonium  (cytosol)
   Genes: WP_009814733.1

3. Dihydrouracil dehydrogenase (NADP), EC 1.3.1.2
   5,6-dihydrouracil + NADP+ <=> H+ + NADPH + Uracil  (cytosol)
   Genes: WP_009814736.1

Genes: WP_009813585.1, WP_009814736.1, WP_009814733.1

Subsystem: Pyrimidine catabolism